MapMan bin: Phytohormone action > salicylic acid > transport
Species: Petunia axillaris
Database: MapMan bin assignment (PLAZA 5.0)
Identifier: 11.8.4
Parent bin: Phytohormone action > salicylic acid
Child terms with annotated genes: Phytohormone action > salicylic acid > transport > salicylic acid transporter (EDS5) (2)

Phytohormone action > salicylic acid > transport > salicylic acid transporter (EDS5) (2):
Peaxi162Scf00003g00611, Peaxi162Scf00016g00147
